Pathway: Carbon fixation in photosynthetic organisms - Dehalobacter sp. CF
KEGG pathway dec00710
Organism: Dehalobacter sp. CF (Prokaryotes > Bacteria > Clostridia > Dehalobacter)
Genes are placed on KEGG's reference pathway by orthology. The organism may not use every step.
Class: Metabolism > Energy metabolism

Reductive pentose phosphate cycle (Calvin cycle) (module M00165, partly present):
1) CO2 + D-Ribulose 1,5-bisphosphate => 3-Phospho-D-glycerate. Reaction R00024. No gene is listed for this step.
2) 3-Phospho-D-glycerate => 3-Phospho-D-glyceroyl phosphate. ATP + 3-Phospho-D-glycerate <=> ADP + 3-Phospho-D-glyceroyl phosphate (R01512, EC 2.7.2.3). Catalysed by phosphoglycerate kinase: DCF50_p2829.
3) 3-Phospho-D-glyceroyl phosphate => D-Glyceraldehyde 3-phosphate. D-Glyceraldehyde 3-phosphate + Orthophosphate + NAD+ <=> 3-Phospho-D-glyceroyl phosphate + NADH + H+ (R01061, EC 1.2.1.12). Catalysed by glyceraldehyde 3-phosphate dehydrogenase (phosphorylating): DCF50_p652.
4) D-Glyceraldehyde 3-phosphate <=> Glycerone phosphate (R01015, EC 5.3.1.1). Catalysed by triosephosphate isomerase (TIM): DCF50_p2828.
5) D-Glyceraldehyde 3-phosphate + Glycerone phosphate => D-Fructose 1,6-bisphosphate. D-Fructose 1,6-bisphosphate <=> Glycerone phosphate + D-Glyceraldehyde 3-phosphate (R01068, EC 4.1.2.13). Catalysed by fructose-bisphosphate aldolase, class II: DCF50_p2811.
6) D-Fructose 1,6-bisphosphate => D-Fructose 6-phosphate. D-Fructose 1,6-bisphosphate + H2O <=> D-Fructose 6-phosphate + Orthophosphate (R00762, EC 3.1.3.11). Catalysed by fructose-1,6-bisphosphatase II: DCF50_p2899.
7) D-Fructose 6-phosphate + D-Glyceraldehyde 3-phosphate <=> D-Erythrose 4-phosphate + D-Xylulose 5-phosphate (R01067, EC 2.2.1.1). Catalysed by transketolase: DCF50_p1570, DCF50_p1571, DCF50_p2853, DCF50_p2854.
8) D-Erythrose 4-phosphate + Glycerone phosphate => Sedoheptulose 1,7-bisphosphate. Sedoheptulose 1,7-bisphosphate <=> Glycerone phosphate + D-Erythrose 4-phosphate (R01829, EC 4.1.2.13). Catalysed by fructose-bisphosphate aldolase, class II: DCF50_p2811.
9) From the product of step 7: D-Erythrose 4-phosphate + D-Fructose 6-phosphate => Sedoheptulose 7-phosphate + D-Glyceraldehyde 3-phosphate. Sedoheptulose 7-phosphate + D-Glyceraldehyde 3-phosphate <=> D-Erythrose 4-phosphate + D-Fructose 6-phosphate (R08575, EC 2.2.1.2). Catalysed by transaldolase: DCF50_p2900.
10) From the product of step 8: Sedoheptulose 1,7-bisphosphate => Sedoheptulose 7-phosphate. Reaction R01845. No gene is listed for this step.
11) Sedoheptulose 7-phosphate + D-Glyceraldehyde 3-phosphate <=> D-Ribose 5-phosphate + D-Xylulose 5-phosphate (R01641, EC 2.2.1.1). Catalysed by transketolase: DCF50_p1570, DCF50_p1571, DCF50_p2853, DCF50_p2854.
12) D-Ribose 5-phosphate <=> D-Ribulose 5-phosphate (R01056, EC 5.3.1.6). Catalysed by ribose 5-phosphate isomerase B: DCF50_p2891.
13) From the product of step 11: D-Xylulose 5-phosphate => D-Ribulose 5-phosphate. D-Ribulose 5-phosphate <=> D-Xylulose 5-phosphate (R01529, EC 5.1.3.1). Catalysed by ribulose-phosphate 3-epimerase: DCF50_p2178.
14) D-Ribulose 5-phosphate => D-Ribulose 1,5-bisphosphate. Reaction R01523. No gene is listed for this step.

Further reactions:
- Pyruvate => Phosphoenolpyruvate. ATP + Pyruvate + Orthophosphate <=> AMP + Phosphoenolpyruvate + Diphosphate (R00206, EC 2.7.9.1). Catalysed by pyruvate, orthophosphate dikinase: DCF50_p2541.
